Pyrimidine biosynthesis in Thermincola potens JR

Genome GCF_000092945.1 (Clostridia); 9 of 10 orthologous groups present.

- PyrB, Asparta (COG0540; Hte carbamoyltransferase, catalytic subunit): THERJR_RS09235 (WP_013120694.1, 313 aa)
- AllB, Dihydroorotase (COG0044; EC 3.5.2.3): THERJR_RS09230 (WP_013120693.1, 436 aa)
- PyrD, Dihydroorotate dehydrogenase (COG0167; EC 1.3.5.2): THERJR_RS09210 (WP_013120689.1, 305 aa)
- PyrE, Orotate phosphoribosyltransferase (COG0461; EC 2.4.2.10): THERJR_RS09200 (WP_013120687.1, 192 aa)
- PyrF, Orotidine-5'-phosphate decarboxylase (COG0284; EC 4.1.1.23): THERJR_RS09205 (WP_013120688.1, 243 aa)
- Adk, Adenylate kinase (COG0563; EC 2.7.4.3): THERJR_RS09965 (WP_013120840.1, 214 aa)
- PyrH, Uridylate kinase (COG0528; EC 2.7.4.22): THERJR_RS06870 (WP_013120233.1, 246 aa)
- Ndk, Nucleoside diphosphate kinase (COG0105; EC 2.7.4.6): THERJR_RS01080 (WP_013119122.1, 149 aa)
- PyrG, CTP synthase (UTP-ammonia lyase) (COG0504; EC 6.3.4.2): THERJR_RS14705 (WP_013121744.1, 541 aa)
Not found in this genome: PyrC (COG0418)
